A KEGG organism pathway
Organism: Sulfuriferula plumbiphila (Prokaryotes > Bacteria > Betaproteobacteria > Sulfuriferula)
The steps and any description are KEGG's general ones. This genome's genes are matched to them by orthology.

Interactions and regulation (reference wiring, genes placed by orthology):
* SFPGR_06250 [ptsI] activates ptsH by phosphorylation.
* ptsH activates SFPGR_06230 [manXa] by phosphorylation.
* SFPGR_06230 [manXa] is linked to D-Mannose 6-phosphate (relation type not given).
* D-Mannose is linked to SFPGR_06230 [manXa] (relation type not given).
* Nitrogen is linked to ptsN (relation type not given).

Genes:
* SFPGR_06250: phosphoenolpyruvate-protein phosphotransferase [K08483; EC 2.7.3.9]
* ptsH (SFPGR_06240): phosphocarrier protein HPr [K02784]
* SFPGR_06230: PTS fructose transporter subunit IIA [K02793; EC 2.7.1.191]
* ptsN (SFPGR_30110): PTS IIA-like nitrogen-regulatory protein PtsN [K02806; EC 2.7.1.-]

The pathway described above: Phosphotransferase system (PTS) - Sulfuriferula plumbiphila
KEGG pathway splb02060
Class: Environmental Information Processing > Membrane transport

The phosphoenolpyruvate (PEP)-dependent phosphotransferase system (PTS) is a major mechanism used by bacteria for uptake of carbohydrates, particularly hexoses, hexitols, and disaccharides, where the source of energy is from PEP. The PTS consists of two general components, enzyme I (EI) and histidine phosphocarrier protein (HPr), and of membrane-bound sugar specific permeases (enzymes II). Each enzyme II (EII) complex consists of one or two hydrophobic integral membrane domains (domains C and D) and two hydrophilic domains (domains A and B). EII complexes may exist as distinct proteins or as a single multidomain protein. The PTS catalyzes the uptake of carbohydrates and their conversion into their respective phosphoesters during transport. There are four successive phosphoryl transfers in the PTS. Initial autophosphorylation of EI, using PEP as a substrate, is followed by transfer of the phosphoryl group from EI to HPr. EIIA catalyzes the self-phosphoryl transfer from HPr after which the phosphoryl group is transferred to histidine or cysteine residues of EIIB. The sugar is transported through the membrane-bound EIIC and is phosphorylated by the appropriate sugar-specific EIIB.
